UDP-alpha-D-xylose biosynthesis in Hyphomonas jannaschiana VP2

Class: Nucleotide-sugar biosynthesis. Proteins placed by automatic annotation (unreviewed entries).

Other members. Genes: HJA_08282 (A0A059FF59)
